# Coenzyme metabolism > tetrahydrofolate metabolism > p-aminobenzoate biosynthesis > aminodeoxychorismate lyase

Organism: Micromonas commoda
Source: MapMan bin assignment (PLAZA 5.0)

Genes assigned to this bin (1):
- MCO12G414

Identifier: 7.5.1.2
Parent bin: Coenzyme metabolism > tetrahydrofolate metabolism > p-aminobenzoate biosynthesis
